EMBL GEMs Acetobacterium bakii DSM 8239: Cell Envelope Biosynthesis
Organism: Acetobacterium bakii DSM 8239
100 reactions and 38 genes.
The model file names no subsystems; reactions are grouped by the subsystem or pathway that their identifiers have in BiGG, VMH, KEGG or MetaCyc, so a group may be only a fragment of its pathway.

1. 3-oxoacyl-[acyl-carrier-protein] reductase (n-C4:0) (3OAR40), EC 1.1.1.100
   Acetoacetyl-ACP + H+ + NADPH <-> (3R)-3-Hydroxyacyl-[acyl-carrier protein] + NADP+  (cytosol)
   Genes: WP_050739431.1 or WP_050740504.1 or WP_050741317.1

2. 3-hydroxyacyl-[acyl-carrier-protein] dehydratase (n-C4:0) (3HAD40), EC 4.2.1.58
   (3R)-3-Hydroxyacyl-[acyl-carrier protein] -> But-2-enoyl-[acyl-carrier protein] + H2O  (cytosol)
   Genes: WP_050740501.1

3. Enoyl-[acyl-carrier-protein] reductase (NADH) (n-C4:0) (EAR40x), EC 2.3.1.-
   But-2-enoyl-[acyl-carrier protein] + H+ + NADH -> Butyryl-ACP (n-C4:0ACP) + NAD+  (cytosol)
   Genes: WP_050740506.1

4. 3-oxoacyl-[acyl-carrier-protein] synthase (n-C6:0) (3OAS60), EC 2.3.1.86
   Butyryl-ACP (n-C4:0ACP) + H+ + Malonyl-[acyl-carrier protein] -> 3-Oxohexanoyl-[acyl-carrier protein] + Acyl carrier protein + CO2  (cytosol)
   Genes: WP_050740503.1 or WP_050740508.1

5. 3-oxoacyl-[acyl-carrier-protein] reductase (n-C6:0) (3OAR60), EC 2.3.1.86
   3-Oxohexanoyl-[acyl-carrier protein] + H+ + NADPH <-> (R)-3-Hydroxyhexanoyl-[acyl-carrier protein] + NADP+  (cytosol)
   Genes: WP_050739431.1 or WP_050740504.1 or WP_050741317.1

6. 3-hydroxyacyl-[acyl-carrier-protein] dehydratase (n-C6:0) (3HAD60), EC 4.2.1.59
   (R)-3-Hydroxyhexanoyl-[acyl-carrier protein] -> H2O + Trans-Hex-2-enoyl-[acyl-carrier protein]  (cytosol)
   Genes: WP_050740501.1

7. Enoyl-[acyl-carrier-protein] reductase (NADH) (n-C6:0) (EAR60x), EC 2.3.1.-
   H+ + NADH + Trans-Hex-2-enoyl-[acyl-carrier protein] -> Hexanoyl-ACP (n-C6:0ACP) + NAD+  (cytosol)
   Genes: WP_050740506.1

8. 3-oxoacyl-[acyl-carrier-protein] synthase (n-C8:0) (3OAS80), EC 2.3.1.86
   H+ + Hexanoyl-ACP (n-C6:0ACP) + Malonyl-[acyl-carrier protein] -> 3-Oxooctanoyl-[acyl-carrier protein] + Acyl carrier protein + CO2  (cytosol)
   Genes: WP_050740503.1 or WP_050740508.1

9. 3-oxoacyl-[acyl-carrier-protein] reductase (n-C8:0) (3OAR80), EC 2.3.1.86
   3-Oxooctanoyl-[acyl-carrier protein] + H+ + NADPH <-> (R)-3-Hydroxyoctanoyl-[acyl-carrier protein] + NADP+  (cytosol)
   Genes: WP_050739431.1 or WP_050740504.1 or WP_050741317.1

10. 3-hydroxyacyl-[acyl-carrier-protein] dehydratase (n-C8:0) (3HAD80), EC 4.2.1.59
   (R)-3-Hydroxyoctanoyl-[acyl-carrier protein] -> H2O + Trans-Oct-2-enoyl-[acyl-carrier protein]  (cytosol)
   Genes: WP_050740501.1

11. Enoyl-[acyl-carrier-protein] reductase (NADH) (n-C8:0) (EAR80x), EC 2.3.1.-
   H+ + NADH + Trans-Oct-2-enoyl-[acyl-carrier protein] -> NAD+ + Octanoyl-ACP (n-C8:0ACP)  (cytosol)
   Genes: WP_050740506.1

12. 3-oxoacyl-[acyl-carrier-protein] synthase (n-C10:0) (3OAS100), EC 2.3.1.86
   H+ + Malonyl-[acyl-carrier protein] + Octanoyl-ACP (n-C8:0ACP) -> 3-Oxodecanoyl-[acyl-carrier protein] + Acyl carrier protein + CO2  (cytosol)
   Genes: WP_050740503.1 or WP_050740508.1

13. 3-oxoacyl-[acyl-carrier-protein] reductase (n-C10:0) (3OAR100), EC 2.3.1.86
   3-Oxodecanoyl-[acyl-carrier protein] + H+ + NADPH <-> (R)-3-Hydroxydecanoyl-[acyl-carrier protein] + NADP+  (cytosol)
   Genes: WP_050739431.1 or WP_050740504.1 or WP_050741317.1

14. 3-hydroxyacyl-[acyl-carrier-protein] dehydratase (n-C10:0) (3HAD100), EC 4.2.1.59
   (R)-3-Hydroxydecanoyl-[acyl-carrier protein] -> H2O + Trans-Dec-2-enoyl-[acyl-carrier protein]  (cytosol)
   Genes: WP_050740501.1

15. Enoyl-[acyl-carrier-protein] reductase (NADH) (n-C10:0) (EAR100x), EC 2.3.1.-
   H+ + NADH + Trans-Dec-2-enoyl-[acyl-carrier protein] -> Decanoyl-ACP (n-C10:0ACP) + NAD+  (cytosol)
   Genes: WP_050740506.1

16. 3-oxoacyl-[acyl-carrier-protein] synthase (n-C12:0) (3OAS120), EC 2.3.1.86
   Decanoyl-ACP (n-C10:0ACP) + H+ + Malonyl-[acyl-carrier protein] -> 3-Oxododecanoyl-[acyl-carrier protein] + Acyl carrier protein + CO2  (cytosol)
   Genes: WP_050740503.1 or WP_050740508.1

17. 3-oxoacyl-[acyl-carrier-protein] reductase (n-C12:0) (3OAR120), EC 2.3.1.86
   3-Oxododecanoyl-[acyl-carrier protein] + H+ + NADPH <-> (R)-3-Hydroxydodecanoyl-[acyl-carrier protein] + NADP+  (cytosol)
   Genes: WP_050739431.1 or WP_050740504.1 or WP_050741317.1

18. 3-hydroxyacyl-[acyl-carrier-protein] dehydratase (n-C12:0) (3HAD120), EC 4.2.1.59
   (R)-3-Hydroxydodecanoyl-[acyl-carrier protein] -> H2O + Trans-Dodec-2-enoyl-[acyl-carrier protein]  (cytosol)
   Genes: WP_050740501.1

19. Enoyl-[acyl-carrier-protein] reductase (NADH) (n-C12:0) (EAR120x), EC 2.3.1.-
   H+ + NADH + Trans-Dodec-2-enoyl-[acyl-carrier protein] -> Dodecanoyl-ACP (n-C12:0ACP) + NAD+  (cytosol)
   Genes: WP_050740506.1

20. 3-oxoacyl-[acyl-carrier-protein] synthase (n-C14:0) (3OAS140), EC 2.3.1.86
   Dodecanoyl-ACP (n-C12:0ACP) + H+ + Malonyl-[acyl-carrier protein] -> 3-Oxotetradecanoyl-[acyl-carrier protein] + Acyl carrier protein + CO2  (cytosol)
   Genes: WP_050740503.1 or WP_050740508.1

21. 3-oxoacyl-[acyl-carrier-protein] reductase (n-C14:0) (3OAR140), EC 2.3.1.86
   3-Oxotetradecanoyl-[acyl-carrier protein] + H+ + NADPH <-> (R)-3-Hydroxytetradecanoyl-[acyl-carrier protein] + NADP+  (cytosol)
   Genes: WP_050739431.1 or WP_050740504.1 or WP_050741317.1

22. 3-hydroxyacyl-[acyl-carrier-protein] dehydratase (n-C14:0) (3HAD140), EC 4.2.1.59
   (R)-3-Hydroxytetradecanoyl-[acyl-carrier protein] -> H2O + Trans-Tetradec-2-enoyl-[acyl-carrier protein]  (cytosol)
   Genes: WP_050740501.1

23. Enoyl-[acyl-carrier-protein] reductase (NADH) (n-C14:0) (EAR140x), EC 2.3.1.-
   H+ + NADH + Trans-Tetradec-2-enoyl-[acyl-carrier protein] -> Myristoyl-ACP (n-C14:0ACP) + NAD+  (cytosol)
   Genes: WP_050740506.1

24. 3-oxoacyl-[acyl-carrier-protein] synthase (n-C16:0) (3OAS160), EC 2.3.1.86
   H+ + Malonyl-[acyl-carrier protein] + Myristoyl-ACP (n-C14:0ACP) -> 3-Oxohexadecanoyl-[acyl-carrier protein] + Acyl carrier protein + CO2  (cytosol)
   Genes: WP_050740503.1 or WP_050740508.1

25. 3-oxoacyl-[acyl-carrier-protein] reductase (n-C16:0) (3OAR160), EC 2.3.1.86
   3-Oxohexadecanoyl-[acyl-carrier protein] + H+ + NADPH <-> R-3-hydroxypalmitoyl-[acyl-carrier protein] + NADP+  (cytosol)
   Genes: WP_050739431.1 or WP_050740504.1 or WP_050741317.1

26. 3-hydroxyacyl-[acyl-carrier-protein] dehydratase (n-C16:0) (3HAD160), EC 4.2.1.59
   R-3-hydroxypalmitoyl-[acyl-carrier protein] -> H2O + Trans-Hexadec-2-enoyl-[acyl-carrier protein]  (cytosol)
   Genes: WP_050740501.1

27. Enoyl-[acyl-carrier-protein] reductase (NADH) (n-C16:0) (EAR160x), EC 1.3.1.9
   H+ + NADH + Trans-Hexadec-2-enoyl-[acyl-carrier protein] -> NAD+ + Palmitoyl-ACP (n-C16:0ACP)  (cytosol)
   Genes: WP_050740506.1

28. 3-oxoacyl-[acyl-carrier-protein] synthase (n-C18:0) (3OAS180), EC 2.3.1.41
   H+ + Malonyl-[acyl-carrier protein] + Palmitoyl-ACP (n-C16:0ACP) -> 3-Oxooctadecanoyl-[acyl-carrier protein] + Acyl carrier protein + CO2  (cytosol)
   Genes: WP_050740503.1 or WP_050740508.1

29. 3-oxoacyl-[acyl-carrier-protein] reductase (n-C18:0) (3OAR180), EC 1.1.1.100
   3-Oxooctadecanoyl-[acyl-carrier protein] + H+ + NADPH <-> (R)-3-Hydroxyoctadecanoyl-[acyl-carrier protein] + NADP+  (cytosol)
   Genes: WP_050739431.1 or WP_050740504.1 or WP_050741317.1

30. 3-hydroxyacyl-[acyl-carrier-protein] dehydratase (n-C18:0) (3HAD180), EC 4.2.1.61
   (R)-3-Hydroxyoctadecanoyl-[acyl-carrier protein] -> H2O + Trans-octadec-2-enoyl-[acyl-carrier protein]  (cytosol)
   Genes: WP_050740501.1

31. Enoyl-[acyl-carrier-protein] reductase (NADH) (n-C18:0) (EAR180x), EC 1.3.1.9
   H+ + NADH + Trans-octadec-2-enoyl-[acyl-carrier protein] -> NAD+ + Octadecanoyl-ACP (n-C18:0ACP)  (cytosol)
   Genes: WP_050740506.1

32. Trans-2-decenoyl-ACP isomerase (T2DECAI)
   Trans-Dec-2-enoyl-[acyl-carrier protein] <-> Cis-dec-3-enoyl-[acyl-carrier protein] (n-C10:1)  (cytosol)

33. 3-oxoacyl-[acyl-carrier-protein] synthase (n-C12:1) (3OAS121), EC 2.3.1.41
   Cis-dec-3-enoyl-[acyl-carrier protein] (n-C10:1) + H+ + Malonyl-[acyl-carrier protein] -> 3-oxo-cis-dodec-5-enoyl-[acyl-carrier protein] + Acyl carrier protein + CO2  (cytosol)
   Genes: WP_050740503.1 or WP_050740508.1

34. 3-oxoacyl-[acyl-carrier-protein] reductase (n-C12:1) (3OAR121), EC 1.1.1.100
   3-oxo-cis-dodec-5-enoyl-[acyl-carrier protein] + H+ + NADPH -> (R)-3-hydroxy-cis-dodec-5-enoyl-[acyl-carrier protein] + NADP+  (cytosol)
   Genes: WP_050739431.1 or WP_050740504.1 or WP_050741317.1

35. 3-hydroxyacyl-[acyl-carrier-protein] dehydratase (n-C12:1) (3HAD121), EC 4.2.1.61
   (R)-3-hydroxy-cis-dodec-5-enoyl-[acyl-carrier protein] -> H2O + Trans-3-cis-5-dodecenoyl-[acyl-carrier protein]  (cytosol)
   Genes: WP_050740501.1

36. Enoyl-[acyl-carrier-protein] reductase (NADH) (n-C12:1) (EAR121x), EC 1.3.1.9
   H+ + NADH + Trans-3-cis-5-dodecenoyl-[acyl-carrier protein] -> Cis-dodec-5-enoyl-[acyl-carrier protein] (n-C12:1) + NAD+  (cytosol)
   Genes: WP_050740506.1

37. 3-oxoacyl-[acyl-carrier-protein] synthase (n-C14:1) (3OAS141), EC 2.3.1.41
   Cis-dodec-5-enoyl-[acyl-carrier protein] (n-C12:1) + H+ + Malonyl-[acyl-carrier protein] -> 3-oxo-cis-myristol-7-eoyl-[acyl-carrier protein] + Acyl carrier protein + CO2  (cytosol)
   Genes: WP_050740503.1 or WP_050740508.1

38. 3-oxoacyl-[acyl-carrier-protein] reductase (n-C14:1) (3OAR141), EC 1.1.1.100
   3-oxo-cis-myristol-7-eoyl-[acyl-carrier protein] + H+ + NADPH -> (R)-3-hydroxy-cis-myristol-7-eoyl-[acyl-carrier protein] + NADP+  (cytosol)
   Genes: WP_050739431.1 or WP_050740504.1 or WP_050741317.1

39. 3-hydroxyacyl-[acyl-carrier-protein] dehydratase (n-C14:1) (3HAD141), EC 4.2.1.61
   (R)-3-hydroxy-cis-myristol-7-eoyl-[acyl-carrier protein] -> H2O + Trans-3-cis-7-myristoleoyl-[acyl-carrier protein]  (cytosol)
   Genes: WP_050740501.1

40. Enoyl-[acyl-carrier-protein] reductase (NADH) (n-C14:1) (EAR141x), EC 1.3.1.9
   H+ + NADH + Trans-3-cis-7-myristoleoyl-[acyl-carrier protein] -> NAD+ + Cis-tetradec-7-enoyl-[acyl-carrier protein] (n-C14:1)  (cytosol)
   Genes: WP_050740506.1

41. 3-oxoacyl-[acyl-carrier-protein] synthase (n-C16:1) (3OAS161), EC 2.3.1.41
   H+ + Malonyl-[acyl-carrier protein] + Cis-tetradec-7-enoyl-[acyl-carrier protein] (n-C14:1) -> 3-oxo-cis-palm-9-eoyl-[acyl-carrier protein] + Acyl carrier protein + CO2  (cytosol)
   Genes: WP_050740503.1 or WP_050740508.1

42. 3-oxoacyl-[acyl-carrier-protein] reductase (n-C16:1) (3OAR161), EC 1.1.1.100
   3-oxo-cis-palm-9-eoyl-[acyl-carrier protein] + H+ + NADPH -> (R)-3-hydroxy-cis-palm-9-eoyl-[acyl-carrier protein] + NADP+  (cytosol)
   Genes: WP_050739431.1 or WP_050740504.1 or WP_050741317.1

43. 3-hydroxyacyl-[acyl-carrier-protein] dehydratase (n-C16:1) (3HAD161), EC 4.2.1.61
   (R)-3-hydroxy-cis-palm-9-eoyl-[acyl-carrier protein] -> H2O + Trans-3-cis-9-palmitoleoyl-[acyl-carrier protein]  (cytosol)
   Genes: WP_050740501.1

44. Enoyl-[acyl-carrier-protein] reductase (NADH) (n-C16:1) (EAR161x), EC 1.3.1.9
   H+ + NADH + Trans-3-cis-9-palmitoleoyl-[acyl-carrier protein] -> Cis-hexadec-9-enoyl-[acyl-carrier protein] (n-C16:1) + NAD+  (cytosol)
   Genes: WP_050740506.1

45. 3-oxoacyl-[acyl-carrier-protein] synthase (n-C18:1) (3OAS181), EC 2.3.1.179
   H+ + Cis-hexadec-9-enoyl-[acyl-carrier protein] (n-C16:1) + Malonyl-[acyl-carrier protein] -> 3-oxo-cis-vacc-11-enoyl-[acyl-carrier protein] + Acyl carrier protein + CO2  (cytosol)
   Genes: WP_050740503.1 or WP_050740508.1

46. 3-oxoacyl-[acyl-carrier-protein] reductase (n-C18:1) (3OAR181), EC 1.1.1.100
   3-oxo-cis-vacc-11-enoyl-[acyl-carrier protein] + H+ + NADPH -> (R)-3-hydroxy-cis-vacc-11-enoyl-[acyl-carrier protein] + NADP+  (cytosol)
   Genes: WP_050739431.1 or WP_050740504.1 or WP_050741317.1

47. 3-hydroxyacyl-[acyl-carrier-protein] dehydratase (n-C18:1) (3HAD181), EC 4.2.1.61
   (R)-3-hydroxy-cis-vacc-11-enoyl-[acyl-carrier protein] -> H2O + Trans-3-cis-11-vacceoyl-[acyl-carrier protein]  (cytosol)
   Genes: WP_050740501.1

48. Enoyl-[acyl-carrier-protein] reductase (NADH) (n-C18:1) (EAR181x), EC 1.3.1.9
   H+ + NADH + Trans-3-cis-11-vacceoyl-[acyl-carrier protein] -> NAD+ + Cis-octadec-11-enoyl-[acyl-carrier protein] (n-C18:1)  (cytosol)
   Genes: WP_050740506.1

49. D-alanine-D-alanine ligase (reversible) (ALAALAr), EC 6.3.2.4
   2 D-Alanine + ATP <-> ADP + D-Alanyl-D-alanine + H+ + Phosphate  (cytosol)
   Genes: WP_050741898.1

50. UDP-N-acetylmuramoyl-L-alanyl-D-glutamyl-meso-2,6-diaminopimeloyl-D-alanyl-D-alanine synthetase (UGMDDS), EC 6.3.2.10
   D-Alanyl-D-alanine + ATP + UDP-N-acetylmuramoyl-L-alanyl-D-gamma-glutamyl-meso-2,6-diaminopimelate -> ADP + H+ + Phosphate + UDP-N-acetylmuramoyl-L-alanyl-D-glutamyl-meso-2,6-diaminopimeloyl-D-alanyl-D-alanine  (cytosol)
   Genes: WP_050738709.1

51. Phospho-N-acetylmuramoyl-pentapeptide-transferase (meso-2,6-diaminopimelate) (PAPPT3), EC 2.7.8.13
   Undecaprenyl phosphate + UDP-N-acetylmuramoyl-L-alanyl-D-glutamyl-meso-2,6-diaminopimeloyl-D-alanyl-D-alanine -> Undecaprenyl-diphospho-N-acetylmuramoyl-L-alanyl-D-glutamyl-meso-2,6-diaminopimeloyl-D-alanyl-D-alanine + UMP  (cytosol)
   Genes: WP_050738710.1

52. UDP-N-acetylglucosamine-N-acetylmuramyl-(pentapeptide)pyrophosphoryl-undecaprenol N-acetylglucosamine transferase (UAGPT3), EC 2.4.1.227
   UDP-N-acetyl-D-glucosamine + Undecaprenyl-diphospho-N-acetylmuramoyl-L-alanyl-D-glutamyl-meso-2,6-diaminopimeloyl-D-alanyl-D-alanine -> H+ + Undecaprenyl-diphospho-N-acetylmuramoyl-(N-acetylglucosamine)-L-ala-D-glu-meso-2,6-diaminopimeloyl-D-ala-D-ala + UDP  (cytosol)
   Genes: WP_050738713.1 or WP_050740409.1

53. Ethanolamine ammonia-lyase (ETHAAL), EC 4.3.1.7
   Ethanolamine -> Acetaldehyde + Ammonium  (cytosol)
   Genes: WP_050739481.1 and WP_050739482.1

54. Fatty-acid-CoA ligase (decanoate transport via vectoral Co-A coupling) (FACOAL100t2pp)
   ATP [cytosol] + CoA [cytosol] + Decanoate (n-C10:0) [periplasm] + H+ [periplasm] -> AMP [cytosol] + Decanoyl-CoA (n-C10:0CoA) [cytosol] + H+ [cytosol] + Diphosphate [cytosol]
   Genes: WP_050740561.1

55. Fatty-acid-CoA ligase (dodecanoate transport via vectoral Co-A coupling) (FACOAL120t2pp)
   ATP [cytosol] + CoA [cytosol] + Dodecanoate (n-C12:0) [periplasm] + H+ [periplasm] -> AMP [cytosol] + Dodecanoyl-CoA (n-C12:0CoA) [cytosol] + H+ [cytosol] + Diphosphate [cytosol]
   Genes: WP_050740561.1

56. Fatty-acid-CoA ligase (tetradecanoate transport via vectoral Co-A coupling) (FACOAL140t2pp)
   ATP [cytosol] + CoA [cytosol] + H+ [periplasm] + Tetradecanoate (n-C14:0) [periplasm] -> AMP [cytosol] + H+ [cytosol] + Diphosphate [cytosol] + Tetradecanoyl-CoA (n-C14:0CoA) [cytosol]
   Genes: WP_050740561.1

57. Fatty-acid-CoA ligase (tetradecenoate transport via vectoral Co-A coupling) (FACOAL141t2pp)
   ATP [cytosol] + CoA [cytosol] + H+ [periplasm] + Tetradecenoate (n-C14:1) [periplasm] -> AMP [cytosol] + H+ [cytosol] + Diphosphate [cytosol] + Tetradecenoyl-CoA (n-C14:1CoA) [cytosol]
   Genes: WP_050740561.1

58. Fatty-acid-CoA thioesterase (tetradecenoate) (FACOAE141)
   H2O + Tetradecenoyl-CoA (n-C14:1CoA) -> CoA + H+ + Tetradecenoate (n-C14:1)  (cytosol)

59. Fatty-acid-CoA ligase (hexadecanoate transport via vectoral Co-A coupling) (FACOAL160t2pp)
   ATP [cytosol] + CoA [cytosol] + H+ [periplasm] + Hexadecanoate (n-C16:0) [periplasm] -> AMP [cytosol] + H+ [cytosol] + Palmitoyl-CoA (n-C16:0CoA) [cytosol] + Diphosphate [cytosol]
   Genes: WP_050740561.1

60. Fatty-acid-CoA ligase (hexadecenoate transport via vectoral Co-A coupling) (FACOAL161t2pp)
   ATP [cytosol] + CoA [cytosol] + H+ [periplasm] + Hexadecenoate (n-C16:1) [periplasm] -> AMP [cytosol] + H+ [cytosol] + Hexadecenoyl-CoA (n-C16:1CoA) [cytosol] + Diphosphate [cytosol]
   Genes: WP_050740561.1

61. Fatty-acid-CoA thioesterase (hexadecenoate) (FACOAE161)
   H2O + Hexadecenoyl-CoA (n-C16:1CoA) -> CoA + H+ + Hexadecenoate (n-C16:1)  (cytosol)

62. Fatty-acid-CoA ligase (octadecanoate transport via vectoral Co-A coupling) (FACOAL180t2pp)
   ATP [cytosol] + CoA [cytosol] + H+ [periplasm] + Octadecanoate (n-C18:0) [periplasm] -> AMP [cytosol] + H+ [cytosol] + Diphosphate [cytosol] + Stearoyl-CoA (n-C18:0CoA) [cytosol]
   Genes: WP_050740561.1

63. Fatty-acid-CoA ligase (octadecenoate transport via vectoral Co-A coupling) (FACOAL181t2pp)
   ATP [cytosol] + CoA [cytosol] + H+ [periplasm] + Octadecenoate (n-C18:1) [periplasm] -> AMP [cytosol] + H+ [cytosol] + Octadecenoyl-CoA (n-C18:1CoA) [cytosol] + Diphosphate [cytosol]
   Genes: WP_050740561.1

64. Fatty-acid-CoA ligase (hexanoate transport via vectoral Co-A coupling) (FACOAL60t2pp)
   ATP [cytosol] + CoA [cytosol] + H+ [periplasm] + Hexanoate (n-C6:0) [periplasm] -> AMP [cytosol] + H+ [cytosol] + Hexanoyl-CoA (n-C6:0CoA) [cytosol] + Diphosphate [cytosol]
   Genes: WP_050740561.1

65. Fatty-acid-CoA thioesterase (hexanoate) (FACOAE60)
   H2O + Hexanoyl-CoA (n-C6:0CoA) -> CoA + H+ + Hexanoate (n-C6:0)  (cytosol)

66. Fatty-acid-CoA ligase (octanoate transport via vectoral Co-A coupling) (FACOAL80t2pp)
   ATP [cytosol] + CoA [cytosol] + H+ [periplasm] + Octanoate (n-C8:0) [periplasm] -> AMP [cytosol] + H+ [cytosol] + Octanoyl-CoA (n-C8:0CoA) [cytosol] + Diphosphate [cytosol]
   Genes: WP_050740561.1

67. Fatty-acid-CoA thioesterase (octanoate) (FACOAE80)
   H2O + Octanoyl-CoA (n-C8:0CoA) -> CoA + H+ + Octanoate (n-C8:0)  (cytosol)

68. Glucosamine-1-phosphate N-acetyltransferase (G1PACT), EC 2.3.1.157
   Acetyl-CoA + D-Glucosamine 1-phosphate -> N-Acetyl-D-glucosamine 1-phosphate + CoA + H+  (cytosol)
   Genes: WP_050738745.1

69. UDP-N-acetylglucosamine diphosphorylase (UAGDP), EC 2.7.7.23
   N-Acetyl-D-glucosamine 1-phosphate + H+ + UTP -> Diphosphate + UDP-N-acetyl-D-glucosamine  (cytosol)
   Genes: WP_050738745.1

70. UDP-N-acetylglucosamine 1-carboxyvinyltransferase (UAGCVT), EC 2.5.1.7
   Phosphoenolpyruvate + UDP-N-acetyl-D-glucosamine -> Phosphate + UDP-N-acetyl-3-O-(1-carboxyvinyl)-D-glucosamine  (cytosol)
   Genes: WP_050740262.1

71. UDP-N-acetylenolpyruvoylglucosamine reductase (UAPGR), EC 1.3.1.98
   H+ + NADPH + UDP-N-acetyl-3-O-(1-carboxyvinyl)-D-glucosamine -> NADP+ + UDP-N-acetylmuramate  (cytosol)
   Genes: WP_050739510.1

72. UDP-N-acetylmuramoyl-L-alanine synthetase (UAMAS), EC 6.3.2.8
   L-Alanine + ATP + UDP-N-acetylmuramate -> ADP + H+ + Phosphate + UDP-N-acetylmuramoyl-L-alanine  (cytosol)
   Genes: WP_050738650.1

73. UDP-N-acetylmuramoyl-L-alanyl-D-glutamate synthetase (UAMAGS), EC 6.3.2.9
   ATP + D-Glutamate + UDP-N-acetylmuramoyl-L-alanine -> ADP + H+ + Phosphate + UDP-N-acetylmuramoyl-L-alanyl-D-glutamate  (cytosol)
   Genes: WP_050738711.1

74. UDP-N-acetylmuramoyl-L-alanyl-D-glutamyl-meso-2,6-diaminopimelate synthetase (UAAGDS), EC 6.3.2.13
   Meso-2,6-Diaminoheptanedioate + ATP + UDP-N-acetylmuramoyl-L-alanyl-D-glutamate -> ADP + H+ + Phosphate + UDP-N-acetylmuramoyl-L-alanyl-D-gamma-glutamyl-meso-2,6-diaminopimelate  (cytosol)
   Genes: WP_050739255.1 or WP_050741073.1 or WP_050741503.1

75. Alpha-D-glucose cytidylyltransferase (G1PCTYT), EC 2.7.7.33
   CTP + D-Glucose 1-phosphate + H+ <-> Diphosphate + CDP-glucose  (cytosol)
   Genes: WP_050739534.1

76. CDP glucose 4 6 dehydratase (CDPGLC46DH), EC 4.2.1.45
   CDP-glucose -> H2O + CDP-4-dehydro-6-deoxy-D-glucose  (cytosol)

77. CDP 4 dehydro 6 deoxyglucose reductase (CDP4D6DGLCRx)
   H+ + NADH + CDP-4-dehydro-6-deoxy-D-glucose -> H2O + NAD+ + CDP-4-dehydro-3-6-dideoxy-D-glucose  (cytosol)

78. CDP abequose synthase (CDPABEQS)
   H+ + NADH + CDP-4-dehydro-3-6-dideoxy-D-glucose -> NAD+ + CDP-abequose  (cytosol)

79. Glucose-1-phosphate thymidylyltransferase (G1PTT), EC 2.7.7.24
   DTTP + D-Glucose 1-phosphate + H+ -> DTDPglucose + Diphosphate  (cytosol)
   Genes: WP_050738826.1 or WP_050739534.1

80. DTDPglucose 4,6-dehydratase (TDPGDH), EC 4.2.1.46
   DTDPglucose -> DTDP-4-dehydro-6-deoxy-D-glucose + H2O  (cytosol)
   Genes: WP_050738824.1 or WP_050739423.1 or WP_083439451.1

81. DTDP-4-dehydrorhamnose 3,5-epimerase (TDPDRE), EC 5.1.3.13
   DTDP-4-dehydro-6-deoxy-D-glucose -> DTDP-4-dehydro-6-deoxy-L-mannose  (cytosol)
   Genes: WP_050738825.1

82. UTP-glucose-1-phosphate uridylyltransferase (irreversible) (GALUi), EC 2.7.7.9
   D-Glucose 1-phosphate + H+ + UTP -> Diphosphate + UDPglucose  (cytosol)
   Genes: WP_050738837.1

83. UDPglucose 6-dehydrogenase (UDPGD), EC 1.1.1.22
   H2O + 2 NAD+ + UDPglucose -> 3 H+ + 2 NADH + UDP-D-glucuronate  (cytosol)
   Genes: WP_050738838.1 or WP_050740022.1

84. Glutamine-fructose-6-phosphate transaminase (GF6PTA), EC 2.6.1.16
   D-Fructose 6-phosphate + L-Glutamine -> D-Glucosamine 6-phosphate + L-Glutamate  (cytosol)
   Genes: WP_050738643.1

85. Phosphoglucosamine mutase (PGAMT), EC 5.4.2.10
   D-Glucosamine 1-phosphate <-> D-Glucosamine 6-phosphate  (cytosol)
   Genes: WP_050738645.1

86. Glutamate racemase (GLUR), EC 5.1.1.3
   D-Glutamate <-> L-Glutamate  (cytosol)
   Genes: WP_050740636.1

87. Mannose-1-phosphate guanylyltransferase (GDP) (MAN1PT2), EC 2.7.7.22
   GDP + H+ + D-Mannose 1-phosphate -> GDP-D-mannose + Phosphate  (cytosol)

88. Murein D,D-carboxypeptidase (murein5p3p) (periplasm) (MDDCP5ex), EC 3.4.16.4
   H2O + Two linked disacharide pentapeptide and tripeptide murein units (uncrosslinked, middle of chain) -> D-Alanine + Two linked disacharide tetrapeptide and tripeptide murein units (uncrosslinked, middle of chain)  (extracellular space)
   Genes: WP_050741474.1

89. Murein polymerizing transglycosylase (MPTGex)
   2 Undecaprenyl-diphospho-N-acetylmuramoyl-(N-acetylglucosamine)-L-ala-D-glu-meso-2,6-diaminopimeloyl-D-ala-D-ala -> 2 H+ + Two linked disacharide pentapeptide murein units (uncrosslinked, middle of chain) + 2 Undecaprenyl diphosphate  (extracellular space)
   Genes: WP_050739911.1

90. Murein crosslinking transpeptidase 1A:(A2pm->D-ala) (periplasm) (MCTP1Aex)
   Two linked disacharide pentapeptide murein units (uncrosslinked, middle of chain) -> D-Alanine + Two disacharide linked murein units, pentapeptide crosslinked tetrapeptide (A2pm->D-ala) (middle of chain)  (extracellular space)
   Genes: WP_050739911.1

91. Murein D,D-carboxypeptidase (murein5px4p) (periplasm) (MDDCP1ex), EC 3.4.16.4
   H2O + Two disacharide linked murein units, pentapeptide crosslinked tetrapeptide (A2pm->D-ala) (middle of chain) -> D-Alanine + Two disacharide linked murein units, tetrapeptide corsslinked tetrapeptide (A2pm->D-ala) (middle of chain)  (extracellular space)
   Genes: WP_050741474.1

92. Murein crosslinking transpeptidase 1B:(A2pm->A2pm) (periplasm) (MCTP1Bex)
   Two linked disacharide pentapeptide murein units (uncrosslinked, middle of chain) -> D-Alanyl-D-alanine + Two disacharide linked murein units, pentapeptide corsslinked tripeptide (A2pm->A2pm) (middle of chain)  (extracellular space)
   Genes: WP_050739911.1

93. Murein D,D-carboxypeptidase (murein5p5p) (periplasm) (MDDCP3ex), EC 3.4.16.4
   H2O + Two linked disacharide pentapeptide murein units (uncrosslinked, middle of chain) -> D-Alanine + Two linked disacharide pentapeptide and tetrapeptide murein units (uncrosslinked, middle of chain)  (extracellular space)
   Genes: WP_050741474.1

94. Murein D,D-carboxypeptidase (murein5p4p) (periplasm) (MDDCP4ex), EC 3.4.16.4
   H2O + Two linked disacharide pentapeptide and tetrapeptide murein units (uncrosslinked, middle of chain) -> D-Alanine + Two linked disacharide tetrapeptide murein units (uncrosslinked, middle of chain)  (extracellular space)
   Genes: WP_050741474.1

95. Murein polymerizing transglycosylase 2 (three linked units) (MPTG2ex)
   Two linked disacharide pentapeptide murein units (uncrosslinked, middle of chain) + Undecaprenyl-diphospho-N-acetylmuramoyl-(N-acetylglucosamine)-L-ala-D-glu-meso-2,6-diaminopimeloyl-D-ala-D-ala -> H+ + Three linked disacharide pentapeptide murein units (uncrosslinked, middle of chain) + Undecaprenyl diphosphate  (extracellular space)
   Genes: WP_050739911.1

96. Murein crosslinking transpeptidase 1A:(A2pm->D-ala) (periplasm) (MCTP2Aex)
   Three linked disacharide pentapeptide murein units (uncrosslinked, middle of chain) -> 2 D-Alanine + Three disacharide linked murein units (pentapeptide crosslinked tetrapeptide (A2pm->D-ala) tetrapeptide corsslinked tetrapeptide (A2pm->D-ala)) (middle of chain)  (extracellular space)
   Genes: WP_050739911.1

97. Murein D,D-carboxypeptidase (murein5px4px4p) (periplasm) (MDDCP2ex), EC 3.4.16.4
   H2O + Three disacharide linked murein units (pentapeptide crosslinked tetrapeptide (A2pm->D-ala) tetrapeptide corsslinked tetrapeptide (A2pm->D-ala)) (middle of chain) -> D-Alanine + Three disacharide linked murein units (tetrapeptide crosslinked tetrapeptide (A2pm->D-ala) & tetrapeptide corsslinked tetrapeptide (A2pm->D-ala)) (middle of chain)  (extracellular space)
   Genes: WP_050741474.1

98. Undecaprenyl-diphosphatase (periplasm) (UDCPDPex)
   H2O + Undecaprenyl diphosphate -> H+ + Phosphate + Undecaprenyl phosphate  (extracellular space)
   Genes: WP_050740098.1

99. O-antigen Acetyl-Transferase (OACT)
   Acetyl-CoA + Undecaprenyl diphosphate galactose-rhamnose-mannose-abequose -> CoA + Undecaprenyl diphosphate galactose-rhamnose-mannose-abequose-acetyl  (cytosol)

100. Undecaprenyl-diphosphatase (UDCPDP)
   H2O + Undecaprenyl diphosphate -> H+ + Phosphate + Undecaprenyl phosphate  (cytosol)
   Genes: WP_050740098.1